Alpha-ribazole biosynthesis in Fusobacterium animalis 11_3_2

Class: Nucleoside biosynthesis. Proteins placed by automatic annotation (unreviewed entries).

Sub-pathway: alpha-ribazole from 5,6-dimethylbenzimidazole
Step 1 of 2: nicotinate-nucleotide--dimethylbenzimidazole phosphoribosyltransferase (EC 2.4.2.21). Genes: cobT (HMPREF0401_00557, F7KY86)
  5,6-dimethylbenzimidazole + nicotinate beta-D-ribonucleotide = alpha-ribazole 5'-phosphate + nicotinate + H(+) [RHEA:11196]
